A KEGG organism pathway
Organism: Xanthomonas albilineans (Prokaryotes > Bacteria > other Gammaproteobacteria > Xanthomonas)
Derived from the reference map by orthology, which does not show that the pathway is active here.

Genes:
- nudH (XALC_0294): probable (di)nucleoside polyphosphate hydrolase protein [K08311; EC 3.6.1.-]
- rne (XALC_1617): probable ribonuclease e protein [K08300; EC 3.1.26.12]
- XALC_2880: putative atp-dependent rna helicase protein [K03732; EC 5.6.2.7]
- eno (XALC_1151): probable enolase (2-phosphoglycerate dehydratase) protein [K01689; EC 4.2.1.11]
- pnp (XALC_1020): probable polynucleotide phosphorylase protein [K00962; EC 2.7.7.8]
- rhlE (XALC_2720): probable atp-dependent rna helicase protein [K11927; EC 5.6.2.7]
- rnr (XALC_2000): probable rnase r protein [K12573; EC 3.1.13.1]
- deaD (XALC_2052): probable atp-dependent rna helicase (cold-shock dead box protein) [K05592; EC 5.6.2.7]
- RecQ (XALC_2257): putative dna helicase superfamily II protein [K03654; EC 5.6.2.4]
- Rho (XALC_2882): putative transcription termination factor rho protein [K03628]
- dnaK (XALC_1677): probable chaperone protein dnak (heat shock protein 70) [K04043]
- groL (XALC_0319): probable 60 kda chaperonin (protein cpn60) (groel protein). [K04077; EC 5.6.1.7]
- hfq (XALC_1167): probable protein hfq (host factorIprotein) [K03666]
- ppk (XALC_0573): probable polyphosphate kinase; protein [K00937; EC 2.7.4.1]
- pcnB (XALC_1203): probable poly(a) polymerase protein [K00970; EC 2.7.7.19]

This pathway is RNA degradation - Xanthomonas albilineans.
KEGG pathway xal03018
Class: Genetic Information Processing > Folding, sorting and degradation

The correct processing, quality control and turnover of cellular RNA molecules are critical to many aspects in the expression of genetic information. In eukaryotes, two major pathways of mRNA decay exist and both pathways are initiated by poly(A) shortening of the mRNA. In the 5' to 3' pathway, this is followed by decapping which then permits the 5' to 3' exonucleolytic degradation of transcripts. In the 3' to 5' pathway, the exosome, a large multisubunit complex, plays a key role. The exosome exists in archaeal cells, too. In bacteria, endoribonuclease E, a key enzyme involved in RNA decay and processing, organizes a protein complex called degradosome. RNase E or R interacts with the phosphate-dependent exoribonuclease polynucleotide phosphorylase, DEAD-box helicases, and additional factors in the RNA-degrading complex.
